Pathway: Glyoxylate and dicarboxylate metabolism - Pectobacterium araliae
KEGG pathway parl00630
Organism: Pectobacterium araliae (Prokaryotes > Bacteria > Enterobacteria > Pectobacterium)
Projected from a reference pathway through KEGG orthologs, so not all of it need apply to this organism.
Only part of this genome's gene assignments is listed here.
Class: Metabolism > Carbohydrate metabolism

## Glyoxylate cycle (module M00012, complete in this genome)
(1) Acetyl-CoA + Oxaloacetate <=> Citrate. Citrate + CoA <=> Acetyl-CoA + H2O + Oxaloacetate (R00351, EC 2.3.3.1). Catalysed by citrate synthase: PEC302110_02620, PEC302110_12110.
(2) Citrate <=> cis-Aconitate. Citrate <=> cis-Aconitate + H2O (R01325, EC 4.2.1.3). Catalysed by aconitate hydratase 2 / 2-methylisocitrate dehydratase: acnB (PEC302110_33090); aconitate hydratase A / 2-methylisocitrate dehydratase: acnA (PEC302110_22640).
(3) cis-Aconitate <=> Isocitrate. Isocitrate <=> cis-Aconitate + H2O (R01900, EC 4.2.1.3). Catalysed by aconitate hydratase 2 / 2-methylisocitrate dehydratase: acnB; aconitate hydratase A / 2-methylisocitrate dehydratase: acnA.
(4) Isocitrate => Glyoxylate. Isocitrate <=> Succinate + Glyoxylate (R00479, EC 4.1.3.1). Catalysed by isocitrate/methylisocitrate lyase: aceA (PEC302110_03930).
(5) Acetyl-CoA + Glyoxylate <=> (S)-Malate. (S)-Malate + CoA <=> Acetyl-CoA + H2O + Glyoxylate (R00472, EC 2.3.3.9). Catalysed by malate synthase: aceB (PEC302110_03920).
(6) (S)-Malate <=> Oxaloacetate. (S)-Malate + NAD+ <=> Oxaloacetate + NADH + H+ (R00342, EC 1.1.1.37). Catalysed by malate dehydrogenase: mdh (PEC302110_33600).

## Further reactions
* Hydroxypyruvate => D-Glycerate. D-Glycerate + NAD+ <=> Hydroxypyruvate + NADH + H+ (R01388, EC 1.1.1.81). Catalysed by glyoxylate/hydroxypyruvate/2-ketogluconate reductase: ghrB (PEC302110_39900).
* Hydroxypyruvate => D-Glycerate. D-Glycerate + NADP+ <=> Hydroxypyruvate + NADPH + H+ (R01392, EC 1.1.1.79, 1.1.1.81). Catalysed by glyoxylate/hydroxypyruvate/2-ketogluconate reductase: ghrB.
* Glycine => Ammonia. Glycine + Tetrahydrofolate + NAD+ <=> 5,10-Methylenetetrahydrofolate + Ammonia + CO2 + NADH + H+ (R01221, EC 1.4.1.27). Catalysed by glycine cleavage system P protein (glycine dehydrogenase): gcvP (PEC302110_06530); dihydrolipoyl dehydrogenase: lpdA (PEC302110_33210); glycine cleavage system T protein (aminomethyltransferase): gcvT (PEC302110_06510); glycine cleavage system H protein: gcvH (PEC302110_06520).
* Glycolaldehyde <=> Glycolate. Glycolaldehyde + NAD+ + H2O <=> Glycolate + NADH + H+ (R01333, EC 1.2.1.21). Catalysed by lactaldehyde dehydrogenase / glycolaldehyde dehydrogenase: aldA (PEC302110_39500).
* Glycolate <=> Glyoxylate. Glycolate + NADP+ <=> Glyoxylate + NADPH + H+ (R00465, EC 1.1.1.79). Catalysed by glyoxylate/hydroxypyruvate/2-ketogluconate reductase: ghrB.
* L-Glutamate => L-Glutamine. ATP + L-Glutamate + Ammonia <=> ADP + Orthophosphate + L-Glutamine (R00253, EC 6.3.1.2). Catalysed by glutamine synthetase: glnA (PEC302110_40400).
* D-Glycerate <=> 2-Hydroxy-3-oxopropanoate. D-Glycerate + NAD+ <=> 2-Hydroxy-3-oxopropanoate + NADH + H+ (R01745, EC 1.1.1.60). Catalysed by 2-hydroxy-3-oxopropionate reductase: garR (PEC302110_31600).
* D-Glycerate <=> 2-Hydroxy-3-oxopropanoate. D-Glycerate + NADP+ <=> 2-Hydroxy-3-oxopropanoate + NADPH + H+ (R01747, EC 1.1.1.60). Catalysed by 2-hydroxy-3-oxopropionate reductase: garR.
* Acetate => Acetyl-CoA. ATP + Acetate + CoA <=> AMP + Diphosphate + Acetyl-CoA (R00235, EC 6.2.1.1). Catalysed by acetyl-CoA synthetase: acs (PEC302110_07290).
* 4-Hydroxy-2-oxoglutarate <=> Pyruvate + Glyoxylate (R00470, EC 4.1.3.42). Catalysed by 2-dehydro-3-deoxyphosphogluconate aldolase / (4S)-4-hydroxy-2-oxoglutarate aldolase: kdgA (PEC302110_18330).
* N-Formylderivatives => Formate. 10-Formyltetrahydrofolate + H2O <=> Formate + Tetrahydrofolate (R00944, EC 3.5.1.10). Catalysed by formyltetrahydrofolate deformylase: purU (PEC302110_19680).
* Ethylene glycol <=> Glycolaldehyde. Ethylene glycol + NAD+ <=> Glycolaldehyde + NADH + H+ (R01781, EC 1.1.1.77). Catalysed by lactaldehyde reductase: fucO (PEC302110_06500).

## Modules complete in this genome
* Glyoxylate cycle (M00012)
* Glycine cleavage system (M00621)
